Organism: Fragaria vesca

Inferred computationally, by protein orthology, from the curated rice pathway; names of forms and residue numbers follow that pathway's proteins.

Steps in order:

Step 1: Conversion of allantoin to allantoate
Reaction: H2O + allantoin [endoplasmic reticulum lumen] => allantoate [endoplasmic reticulum lumen]
Enzyme or catalyst: Homologues of Allantoinase [endoplasmic reticulum lumen], allantoinase activity (EC 3.5.2.5)
Where:
  allantoate = allantoic acid
  Homologues of Allantoinase = any of mrna02414.1-v1.0-hybrid, mrna10538.1-v1.0-hybrid
Leads to: step 2

Step 2: Conversion of allantoate to ureidoglycine
Reaction: H2O + allantoate [endoplasmic reticulum lumen] => S-ureidoglycine [endoplasmic reticulum lumen] + CO2 [endoplasmic reticulum lumen] + NH4+ [endoplasmic reticulum lumen]
Enzyme or catalyst: mrna19975.1-v1.0-hybrid [endoplasmic reticulum lumen], allantoate deiminase activity (EC 3.5.3.9)
Where:
  S-ureidoglycine = (S)-2-ureidoglycine zwitterion

Step 3: Conversion of ureidoglycolate to glyoxylate
Reaction: H2O + S-(-)-Ureidoglycolate [endoplasmic reticulum lumen] => glyoxylate [endoplasmic reticulum lumen] + CO2 [endoplasmic reticulum lumen] + NH4+ [endoplasmic reticulum lumen]
Enzyme or catalyst: mrna32555.1-v1.0-hybrid [endoplasmic reticulum lumen], ureidoglycolate hydrolase activity (EC 3.5.1.116)
Where:
  S-(-)-Ureidoglycolate = (-)-ureidoglycolic acid
  glyoxylate = glyoxylic acid
Leads to: step 4

Step 4: Conversion of glyoxylate to 2-hydroxy-3-oxopropanoic acid
Reaction: glyoxylate => 2-hydroxy-3-oxopropanoic acid + CO2
Compartment: plastid stroma
Enzyme or catalyst: Homologues of tartronate-semialdehyde synthase, tartronate-semialdehyde synthase activity (EC 4.1.1.47)
Where:
  Homologues of tartronate-semialdehyde synthase = any of mrna29815.1-v1.0-hybrid, mrna13476.1-v1.0-hybrid, mrna07945.1-v1.0-hybrid

Participating genes (7): mrna02414.1-v1.0-hybrid, mrna07945.1-v1.0-hybrid, mrna10538.1-v1.0-hybrid, mrna13476.1-v1.0-hybrid, mrna19975.1-v1.0-hybrid, mrna29815.1-v1.0-hybrid, mrna32555.1-v1.0-hybrid

Name of the pathway: Allantoin degradation
Plant Reactome R-FVE-1119502; GO: allantoin catabolic process (GO:0000256)

Parent pathway: Amine and polyamine biosynthesis